S-adenosylmethioninamine biosynthesis in Pseudoalteromonas amylolytica

Class: Amine and polyamine biosynthesis. Proteins placed by automatic annotation (unreviewed entries).

Sub-pathway: S-adenosylmethioninamine from S-adenosyl-L-methionine
Step 1 of 1: adenosylmethionine decarboxylase (EC 4.1.1.50). Genes: speD (BET10_16695, A0A1S1MWH8)
  S-adenosyl-L-methionine + H(+) = S-adenosyl 3-(methylsulfanyl)propylamine + CO2 [RHEA:15981]
